MapMan bin: Protein biosynthesis > ribosome biogenesis > small ribosomal subunit (SSU) > SSU proteome > component RPS18
Species: Daucus carota
Database: MapMan bin assignment (PLAZA 5.0)
Identifier: 17.1.3.1.20
Parent bin: Protein biosynthesis > ribosome biogenesis > small ribosomal subunit (SSU) > SSU proteome

Genes assigned to this bin (3):
- DCAR_002727
- DCAR_012487
- DCAR_018426
